MapMan bin: Cytoskeleton organisation > actin and tubulin folding
Species: Capsicum annuum
Database: MapMan bin assignment (PLAZA 5.0)
Identifier: 20.3
Parent bin: Cytoskeleton organisation
Child terms with annotated genes: Cytoskeleton organisation > actin and tubulin folding > CCT chaperonin folding complex (9); Cytoskeleton organisation > actin and tubulin folding > Prefoldin co-chaperone complex (10); Cytoskeleton organisation > actin and tubulin folding > post-CCT Tubulin folding pathway (8)

Cytoskeleton organisation > actin and tubulin folding > CCT chaperonin folding complex (9):
- CAN.G1001.51
- CAN.G1129.42
- CAN.G1432.19
- CAN.G1921.9
- CAN.G371.65
- CAN.G410.8
- CAN.G546.19
- CAN.G625.1
- CAN.G899.15

Cytoskeleton organisation > actin and tubulin folding > Prefoldin co-chaperone complex (10):
CAN.G134.135, CAN.G54.10, CAN.G945.3, CAN.G136.5, CAN.G134.136, CAN.G134.137, CAN.G134.94, CAN.G1280.23, CAN.G3523.1, CAN.G282.46

Cytoskeleton organisation > actin and tubulin folding > post-CCT Tubulin folding pathway (8):
- CAN.G151.26
- CAN.G179.37
- CAN.G33.7
- CAN.G433.9
- CAN.G637.20
- CAN.G700.20
- CAN.G911.6
- CAN.G990.6
